S-adenosyl-L-methionine biosynthesis in Oliverpabstia intestinalis

Class: Amino-acid biosynthesis. Proteins placed by automatic annotation (unreviewed entries).

Sub-pathway: S-adenosyl-L-methionine from L-methionine
Step 1 of 1: methionine adenosyltransferase (EC 2.5.1.6). Genes: metK (FYJ57_14325, A0A7X2P5F8), metK (FYJ57_03095, A0A7X2TLC2)
  L-methionine + ATP + H2O = S-adenosyl-L-methionine + phosphate + diphosphate [RHEA:21080]
